Protoheme biosynthesis in Janthinobacterium agaricidamnosum NBRC 102515 = DSM 9628

Class: Porphyrin-containing compound metabolism. Proteins placed by automatic annotation (unreviewed entries).

Sub-pathway: protoheme from protoporphyrin-IX
Step 1 of 1: protoporphyrin ferrochelatase (EC 4.98.1.1); coproporphyrin ferrochelatase (EC 4.99.1.9). Genes: hemH (GJA_468, W0V1B7)
  heme b + 2 H(+) = protoporphyrin IX + Fe(2+) [RHEA:22584]
  Fe-coproporphyrin III + 2 H(+) = coproporphyrin III + Fe(2+) [RHEA:49572]

Not placed at a step:
Other members. Genes: GJA_1416 (W0UZS0)
